A KEGG organism pathway
Organism: Natrinema sp. J7-2 (Prokaryotes > Archaea > Methanobacteriota > Natrinema)
The steps and any description are KEGG's general ones. This genome's genes are matched to them by orthology.
Only part of this genome's gene assignments is listed here.

[Reactions]
- L-Methionine => S-Adenosyl-L-methionine. Orthophosphate + Diphosphate + S-Adenosyl-L-methionine <=> ATP + L-Methionine + H2O (R00177, EC 2.5.1.6). Catalysed by S-adenosylmethionine synthetase: NJ7G_3442.
- 3-Dehydroshikimate => 3,5-Dehydroshikimate. 3-Dehydroshikimate + NADP+ <=> 3,5-Dehydroshikimate + NADPH + H+ (R12885, EC 1.1.1.25). Catalysed by shikimate dehydrogenase: NJ7G_4081.

The pathway described above: Biosynthesis of various plant secondary metabolites - Natrinema sp. J7-2
KEGG pathway nat00999
Class: Metabolism > Biosynthesis of other secondary metabolites
